Lipoprotein biosynthesis (diacylglyceryl transfer) in Flavobacterium cyanobacteriorum

Class: Protein modification. Proteins placed by automatic annotation (unreviewed entries).

Member: phosphatidylglycerol--prolipoprotein diacylglyceryl transferase (EC 2.5.1.145). Genes: lgt (CHU92_00210, A0A256A8H8)
  L-cysteinyl-[prolipoprotein] + a 1,2-diacyl-sn-glycero-3-phospho-(1'-sn-glycerol) = an S-1,2-diacyl-sn-glyceryl-L-cysteinyl-[prolipoprotein] + sn-glycerol 1-phosphate + H(+) [RHEA:56712]
